# Cell division > cytokinesis > cell-plate formation

Organism: Oryza sativa Japonica Group
Source: MapMan bin assignment (MapMan store resource 541)

Cell division > cytokinesis > cell-plate formation > protein kinase (alpha-AURORA/AUR) (1):
- LOC4327302 (serine/threonine-protein kinase Aurora-2)

Cell division > cytokinesis > cell-plate formation > alpha-AURORA kinase activator (TPXL2/3) (1):
LOC4340001

Cell division > cytokinesis > cell-plate formation > SNARE cell-plate vesicle fusion complex (10):
- LOC4339549 (syntaxin-71)
- LOC107276918 (syntaxin-111-like)
- LOC9267986 (novel plant SNARE 11)
- LOC4352920 (vesicle-associated membrane protein 721)
- LOC4334472 (vesicle-associated membrane protein 721)
- LOC4342638 (vesicle-associated membrane protein 721)
- LOC4331733 (putative vesicle-associated membrane protein 726)
- LOC4342836 (vesicle-associated membrane protein 724)
- LOC4324146 (probable histone chaperone ASF1A)
- LOC4346842 (syntaxin-72)

Cell division > cytokinesis > cell-plate formation > cell-plate-SNARE assembly protein (SEC11/KEULE) (3):
LOC4329266 LOC4335313 LOC4340037

Cell division > cytokinesis > cell-plate formation > cell plate maturation factor (AIR9) (1):
- LOC4342403 (187-kDa microtubule-associated protein AIR9)

Cell division > cytokinesis > cell-plate formation > phragmoplastin (DRP1) (5):
- LOC4333899 (phragmoplastin DRP1C)
- LOC4339566 (dynamin-related protein 5A)
- LOC4347929 (phragmoplastin DRP1E)
- LOC4349436 (phragmoplastin DRP1E)
- LOC9269791 (dynamin-related protein 5A)

Cell division > cytokinesis > cell-plate formation > phragmoplastin-interacting factor (PHIP1) (2):
- LOC4331447 (phragmoplastin interacting protein 1)
- LOC4337610 (phragmoplastin interacting protein 1)

Identifier: 13.4.2
Parent bin: Cell division > cytokinesis
Child terms with annotated genes: Cell division > cytokinesis > cell-plate formation > protein kinase (alpha-AURORA/AUR) (1); Cell division > cytokinesis > cell-plate formation > alpha-AURORA kinase activator (TPXL2/3) (1); Cell division > cytokinesis > cell-plate formation > SNARE cell-plate vesicle fusion complex (10); Cell division > cytokinesis > cell-plate formation > cell-plate-SNARE assembly protein (SEC11/KEULE) (3); Cell division > cytokinesis > cell-plate formation > cell plate maturation factor (AIR9) (1); Cell division > cytokinesis > cell-plate formation > phragmoplastin (DRP1) (5); Cell division > cytokinesis > cell-plate formation > phragmoplastin-interacting factor (PHIP1) (2)
